Organism: Mucilaginibacter gotjawali. Proteins placed by automatic annotation (unreviewed entries).

Sub-pathway: D-glycero-alpha-D-manno-heptose 7-phosphate and D-glycero-beta-D-manno-heptose 7-phosphate from sedoheptulose 7-phosphate
Step 1 of 1: D-sedoheptulose-7-phosphate isomerase (EC 5.3.1.28). Genes: gmhA1 (MgSA37_03424, A0A110B631)
  2 D-sedoheptulose 7-phosphate = D-glycero-alpha-D-manno-heptose 7-phosphate + D-glycero-beta-D-manno-heptose 7-phosphate [RHEA:27489]

Not placed at a step:
Other members. Genes: gmhA (FHS11_004022, A0A839SJV6)

Pathway: D-glycero-D-manno-heptose 7-phosphate biosynthesis (carbohydrate biosynthesis) in Mucilaginibacter gotjawali.
